A KEGG organism pathway
Organism: Serratia grimesii (Prokaryotes > Bacteria > Enterobacteria > Serratia)
Projected from a reference pathway through KEGG orthologs, so not all of it need apply to this organism.
Only part of this genome's gene assignments is listed here.

Genes:
* secA (SGBXF1_00703): preprotein translocase subunit SecA [K03070; EC 7.4.2.8]
* secB (SGBXF1_04724): preprotein translocase subunit SecB [K03071]
* secE (SGBXF1_00293): preprotein translocase subunit SecE [K03073]
* secF (SGBXF1_00983): preprotein translocase subunit SecF [K03074]
* secG (SGBXF1_00428): preprotein translocase subunit SecG [K03075]
* secY (SGBXF1_04469): preprotein translocase subunit SecY [K03076]
* lepB (SGBXF1_03735): signal peptidase I [K03100; EC 3.4.21.89]
* lspA (SGBXF1_00638): signal peptidase II [K03101; EC 3.4.23.36]
* ffh (SGBXF1_00791): signal recognition particle subunit SRP54 [K03106; EC 3.6.5.4]
* ftsY (SGBXF1_00237): fused signal recognition particle receptor [K03110]
* tatA_1 (SGBXF1_00269): sec-independent protein translocase protein TatA [K03116]
* tatB (SGBXF1_00270): sec-independent protein translocase protein TatB [K03117]
* tatC (SGBXF1_00271): sec-independent protein translocase protein TatC [K03118]
* yidC (SGBXF1_00044): YidC/Oxa1 family membrane protein insertase [K03217]
* tatA_2 (SGBXF1_01120): sec-independent protein translocase protein TatE [K03425]
* secM (SGBXF1_00702): secretion monitor [K13301]

The pathway described above: Protein export - Serratia grimesii
KEGG pathway sgri03060
Class: Genetic Information Processing > Folding, sorting and degradation

The protein export is the active transport of proteins from the cytoplasm to the exterior of the cell, or to the periplasmic compartment in Gram-negative bacteria. The sec dependent pathway is the general protein export system that transports newly synthesized proteins into or across the cell membrane. The translocation channel is formed from a conserved trimeric membrane protein complex, called the Sec61/SecY complex. The twin-arginine translocation (Tat) pathway is another protein transport system that transports folded proteins in bacteria, archaea, and chloroplasts. Many Tat systems comprise three functionally different membrane proteins, TatA, TatB, and TatC, but TatA and TatE seem to have overlapping functions, with TatA having by far the more important role.
